PpGpp biosynthesis in Acidipropionibacterium jensenii

Class: Purine metabolism. Proteins placed by automatic annotation (unreviewed entries).

Sub-pathway: ppGpp from GTP
Step 1 of 2: GTP diphosphokinase (EC 2.7.6.5). Genes: relA (NCTC13652_00312, A0A3S4W6W5)
  GTP + ATP = guanosine 3'-diphosphate 5'-triphosphate + AMP [RHEA:22088]
